A KEGG organism pathway
Organism: Ovis aries (sheep) (Eukaryotes > Animals > Mammals > Artiodactyla) (part 2 of 2)
Genes are placed on KEGG's reference pathway by orthology. The organism may not use every step.

Genes:
- 101106362: large ribosomal subunit protein uL30-like [K02937]
- 101110112: large ribosomal subunit protein uL30-like [K02937]
- 101112892: large ribosomal subunit protein uL30-like [K02937]
- 101117979: large ribosomal subunit protein uL30-like [K02937]
- 105609749: large ribosomal subunit protein uL30-like [K02937]
- 105610637: large ribosomal subunit protein uL30-like [K02937]
- 121819493: large ribosomal subunit protein uL30 [K02937]
- 101110647: LOW QUALITY PROTEIN: large ribosomal subunit protein uL30 [K02937]
- RPL7A (101110132): large ribosomal subunit protein eL8 [K02936]
- 101112474: large ribosomal subunit protein eL8-like [K02936]
- 101116334: large ribosomal subunit protein eL8-like [K02936]
- RPL8 (101111556): large ribosomal subunit protein uL2 [K02938]
- 101105336: large ribosomal subunit protein uL6 [K02940]
- 101120489: large ribosomal subunit protein uL6 [K02940]
- 101107098: large ribosomal subunit protein uL6 [K02940]
- RPL9 (101113592): large ribosomal subunit protein uL6 [K02940]
- 114116830: large ribosomal subunit protein uL6 [K02940]
- 101110567: large ribosomal subunit protein uL6-like [K02940]
- 101118374: large ribosomal subunit protein uL6-like [K02940]
- 114117927: large ribosomal subunit protein uL6-like [K02940]
- 121817852: large ribosomal subunit protein uL6-like [K02940]
- 105601845: large ribosomal subunit protein uL16-like [K02866]
- 106991444: large ribosomal subunit protein uL16-like [K02866]
- 101110719: large ribosomal subunit protein uL16-like [K02866]
- RPL10 (100127215): 60S ribosomal protein L10 [K02866]
- RPL10L (101120838): ribosomal protein uL16-like isoform X1 [K02866]
- 101114528: large ribosomal subunit protein uL16-like isoform X1 [K02866]
- 101118727: large ribosomal subunit protein uL16-like [K02866]
- 114108601: large ribosomal subunit protein uL16-like [K02866]
- 121817095: large ribosomal subunit protein uL16-like [K02866]
- 101106166: LOW QUALITY PROTEIN: large ribosomal subunit protein uL1 [K02865]
- RPL10A (106990094): large ribosomal subunit protein uL1 isoform X1 [K02865]
- 101117539: large ribosomal subunit protein uL1-like [K02865]
- 101120019: large ribosomal subunit protein uL1-like [K02865]
- 101120737: large ribosomal subunit protein uL1-like [K02865]
- 105605079: large ribosomal subunit protein uL1-like [K02865]
- 114114996: large ribosomal subunit protein uL1-like [K02865]
- 101107597: large ribosomal subunit protein uL1 [K02865]
- RPL11 (101120638): large ribosomal subunit protein uL5 [K02868]
- RPL12 (101111087): large ribosomal subunit protein uL11 isoform X2 [K02870]
- 105608827: LOW QUALITY PROTEIN: superkiller complex protein 8 [K02870]
- 105611038: large ribosomal subunit protein uL11-like [K02870]
- 101113344: large ribosomal subunit protein eL13 [K02873]
- RPL13 (443072): large ribosomal subunit protein eL13 [K02873]
- 105607128: large ribosomal subunit protein eL13-like [K02873]
- 101109545: large ribosomal subunit protein uL13 [K02872]
- RPL13A (100036760): large ribosomal subunit protein uL13 isoform X2 [K02872]
- RPL14 (100135452): large ribosomal subunit protein eL14 [K02875]
- 121816084: LOW QUALITY PROTEIN: large ribosomal subunit protein eL14-like [K02875]
- RPL15 (101103783): large ribosomal subunit protein eL15 [K02877]
- 101109701: large ribosomal subunit protein eL15 [K02877]
- 101114033: large ribosomal subunit protein uL22 [K02880]
- C23H18orf32 (101115926): UPF0729 protein C18orf32 homolog isoform X1 [K02880]
- 106991069: LOW QUALITY PROTEIN: large ribosomal subunit protein uL22 [K02880]
- 106990881: large ribosomal subunit protein uL22 [K02880]
- 101109676: large ribosomal subunit protein uL22 [K02880]
- 106991327: LOW QUALITY PROTEIN: large ribosomal subunit protein uL22 [K02880]
- 101110649: large ribosomal subunit protein uL22 [K02880]
- 105610137: large ribosomal subunit protein uL22 [K02880]
- 105610402: large ribosomal subunit protein uL22 [K02880]
- 105606943: large ribosomal subunit protein uL22 [K02880]
- 114108766: large ribosomal subunit protein uL22 [K02880]
- 101104815: large ribosomal subunit protein uL22-like [K02880]
- 101114013: large ribosomal subunit protein uL22-like [K02880]
- 101118825: large ribosomal subunit protein uL22-like [K02880]
- 101120269: large ribosomal subunit protein uL22-like [K02880]
- 101123128: large ribosomal subunit protein uL22-like [K02880]
- 106991051: large ribosomal subunit protein uL22-like [K02880]
- 114110661: large ribosomal subunit protein uL22-like [K02880]
- 114110970: large ribosomal subunit protein uL22-like [K02880]
- 114115421: large ribosomal subunit protein uL22-like [K02880]
- 114116720: large ribosomal subunit protein uL22-like [K02880]
- 121818306: large ribosomal subunit protein uL22 [K02880]
- 101112058: large ribosomal subunit protein uL22-like [K02880]
- RPL18 (101122808): large ribosomal subunit protein eL18 [K02883]
- RPL18A (101112566): large ribosomal subunit protein eL20 [K02882]
- RPL19 (100270789): large ribosomal subunit protein eL19 isoform X1 [K02885]
- 114108769: large ribosomal subunit protein eL19-like [K02885]
- RPL21 (101115288): large ribosomal subunit protein eL21 [K02889]
- 105616394: large ribosomal subunit protein eL21-like [K02889]
- 101119878: large ribosomal subunit protein eL21-like [K02889]
- 101116638: large ribosomal subunit protein eL21-like [K02889]
- 101103401: large ribosomal subunit protein eL21-like [K02889]
- 101102357: large ribosomal subunit protein eL21-like [K02889]
- 101117395: large ribosomal subunit protein eL21 [K02889]
- 114115304: large ribosomal subunit protein eL21-like [K02889]
- 106991020: large ribosomal subunit protein eL21-like [K02889]
- RPL22 (101122293): large ribosomal subunit protein eL22 [K02891]
- 106991603: ribosomal protein eL22-like [K02891]
- RPL22L1 (101117207): ribosomal protein eL22-like [K02891]
- 106991728: ribosomal protein eL22-like [K02891]
- 114117294: ribosomal protein eL22-like [K02891]
- 101121710: ribosomal protein eL22-like [K02891]
- 114117016: large ribosomal subunit protein eL22-like [K02891]
- RPL23 (101121360): large ribosomal subunit protein uL14 [K02894]
- 101103150: large ribosomal subunit protein uL14-like [K02894]
- 114112955: large ribosomal subunit protein uL14-like [K02894]
- 105614819: large ribosomal subunit protein uL14-like [K02894]
- RPL23A (100415774): large ribosomal subunit protein uL23 [K02893]
- 106991767: large ribosomal subunit protein uL23 [K02893]
- 101123112: large ribosomal subunit protein uL23 [K02893]
- 101114092: large ribosomal subunit protein uL23-like [K02893]
- 101114879: large ribosomal subunit protein uL23-like [K02893]
- 101115106: large ribosomal subunit protein uL23-like [K02893]
- 101122224: large ribosomal subunit protein uL23-like [K02893]
- 121817232: large ribosomal subunit protein uL23-like [K02893]
- 121818183: large ribosomal subunit protein uL23 [K02893]
- RPL24 (101112181): large ribosomal subunit protein eL24 [K02896]
- RSL24D1 (101123214): probable ribosome biogenesis protein RLP24 [K02896]
- RPL26L1 (101108162): ribosomal protein uL24-like [K02898]
- 101104237: large ribosomal subunit protein uL24-like [K02898]
- RPL27 (101113347): large ribosomal subunit protein eL27 [K02901]
- 101102690: large ribosomal subunit protein eL27 [K02901]
- 121820186: large ribosomal subunit protein eL27-like [K02901]
- RPL27A (101123279): large ribosomal subunit protein uL15 [K02900]
- RPL28 (101120598): large ribosomal subunit protein eL28 [K02903]
- RPL29 (101113539): large ribosomal subunit protein eL29 [K02905]
- RPL30 (106990098): large ribosomal subunit protein eL30 [K02908]
- 101106855: large ribosomal subunit protein eL30 [K02908]
- 101103352: large ribosomal subunit protein eL30-like [K02908]
- 101110546: large ribosomal subunit protein eL30 [K02908]
- 114112992: large ribosomal subunit protein eL30-like [K02908]
- 114112563: large ribosomal subunit protein eL30-like [K02908]
- RPL31 (101104219): large ribosomal subunit protein eL31 [K02910]
- 114111689: large ribosomal subunit protein eL31-like [K02910]
- 114115362: large ribosomal subunit protein eL31-like [K02910]
- RPL32 (443070): large ribosomal subunit protein eL32 [K02912]
- RPL34 (780467): large ribosomal subunit protein eL34 [K02915]
- 101103412: large ribosomal subunit protein eL34-like [K02915]
- 101113502: large ribosomal subunit protein eL34-like [K02915]
- 114108994: large ribosomal subunit protein eL34-like [K02915]
- RPL35 (101112126): large ribosomal subunit protein uL29 [K02918]
- 114114915: large ribosomal subunit protein uL29-like [K02918]
- 100037664: large ribosomal subunit protein eL33 [K02917]
- RPL35A (106990090): large ribosomal subunit protein eL33 isoform X6 [K02917]
- 101102537: large ribosomal subunit protein eL33-like [K02917]
- 101107369: large ribosomal subunit protein eL33-like [K02917]
- 101112471: large ribosomal subunit protein eL33-like [K02917]
- 101112702: large ribosomal subunit protein eL33-like [K02917]
- 101114892: large ribosomal subunit protein eL33-like [K02917]
- 101115593: large ribosomal subunit protein eL33-like [K02917]
- 101103002: large ribosomal subunit protein eL33-like [K02917]
- 101103232: large ribosomal subunit protein eL36 [K02920]
- RPL36 (101109011): large ribosomal subunit protein eL36 [K02920]
- 105605472: large ribosomal subunit protein eL36-like [K02920]
- RPL37 (101103841): large ribosomal subunit protein eL37 [K02922]
- 114115299: large ribosomal subunit protein eL37-like [K02922]
- 114115333: LOW QUALITY PROTEIN: large ribosomal subunit protein eL37-like [K02922]
- 101123533: large ribosomal subunit protein eL43 [K02921]
- 101121371: large ribosomal subunit protein eL43 [K02921]
- 114117284: large ribosomal subunit protein eL43-like [K02921]
- RPL37A (101109155): large ribosomal subunit protein eL43 [K02921]
- 114109518: large ribosomal subunit protein eL43 [K02921]
- RPL38 (101106700): large ribosomal subunit protein eL38 [K02923]
- 105606567: large ribosomal subunit protein eL39 [K02924]
- 106990819: large ribosomal subunit protein eL39-like [K02924]
- 114113931: large ribosomal subunit protein eL39-like [K02924]
- RPL39 (121818182): large ribosomal subunit protein eL39 [K02924]
- UBA52 (443296): ubiquitin-ribosomal protein eL40 fusion protein [K02927]
- 101110438: ubiquitin-large subunit ribosomal protein L40e [K02927]
- RPL36A (101105982): large ribosomal subunit protein eL42 [K02929]
- 105609873: large ribosomal subunit protein eL42-like [K02929]
- 101117063: large ribosomal subunit protein eL42-like [K02929]
- RPL36AL (101122112): ribosomal protein eL42-like [K02929]
- 101122812: large ribosomal subunit protein eL42-like [K02929]
- 114112903: large ribosomal subunit protein eL42-like [K02929]
- RPLP0 (100036764): large ribosomal subunit protein uL10 [K02941]
- RPLP1 (101106848): large ribosomal subunit protein P1 isoform X1 [K02942]
- 114117842: large ribosomal subunit protein P1-like [K02942]
- 101102122: large ribosomal subunit protein P1-like [K02942]
- 106991226: large ribosomal subunit protein P1-like [K02942]
- 114111014: large ribosomal subunit protein P1-like [K02942]
- 101122828: large ribosomal subunit protein P2-like [K02943]
- RPLP2 (101103196): large ribosomal subunit protein P2 [K02943]
- 101113211: immunoglobulin heavy chain [K06856]
- 101106730: low affinity immunoglobulin gamma Fc region receptor II-like isoform X3 [K06472]
- SYK (101105303): tyrosine-protein kinase SYK isoform X1 [K05855; EC 2.7.10.2]
- PIK3CB (101109759): phosphatidylinositol 4,5-bisphosphate 3-kinase catalytic subunit beta isoform [K00922; EC 2.7.1.153]
- PIK3CA (101110015): phosphatidylinositol 4,5-bisphosphate 3-kinase catalytic subunit alpha isoform [K00922; EC 2.7.1.153]
- PIK3CD (101117348): phosphatidylinositol 4,5-bisphosphate 3-kinase catalytic subunit delta isoform isoform X3 [K00922; EC 2.7.1.153]
- PIK3R3 (101123247): phosphatidylinositol 3-kinase regulatory subunit gamma isoform X1 [K02649]
- PIK3R2 (101111546): phosphatidylinositol 3-kinase regulatory subunit beta isoform X2 [K02649]
- PIK3R1 (101121455): phosphatidylinositol 3-kinase regulatory subunit alpha isoform X3 [K02649]
- PLCG1 (101103341): 1-phosphatidylinositol 4,5-bisphosphate phosphodiesterase gamma-1 isoform X1 [K01116; EC 3.1.4.11]
- PLCG2 (101122126): 1-phosphatidylinositol 4,5-bisphosphate phosphodiesterase gamma-2 isoform X1 [K05859; EC 3.1.4.11]
- PRKCA (101110074): protein kinase C alpha type isoform X1 [K02677; EC 2.7.11.13]
- PRKCB (101118410): protein kinase C beta type isoform X1 [K19662; EC 2.7.11.13]
- PRKCG (101116423): protein kinase C gamma type [K19663; EC 2.7.11.13]
- MAPK1 (101115485): mitogen-activated protein kinase 1 isoform X2 [K04371; EC 2.7.11.24]
- MAPK3 (101123008): mitogen-activated protein kinase 3 [K04371; EC 2.7.11.24]
- MAPK13 (100194428): mitogen-activated protein kinase 13 [K04441; EC 2.7.11.24]
- MAPK14 (100217411): mitogen-activated protein kinase 14 [K04441; EC 2.7.11.24]
- MAPK11 (101116223): mitogen-activated protein kinase 11 isoform X2 [K04441; EC 2.7.11.24]
- MAPK12 (101115956): mitogen-activated protein kinase 12 isoform X1 [K04441; EC 2.7.11.24]
- TLR2 (554262): toll-like receptor 2 precursor [K10159]
- TLR4 (554263): toll-like receptor 4 precursor [K10160]
- MYD88 (678682): myeloid differentiation primary response protein MyD88 [K04729]
- TLR7 (554254): toll-like receptor 7 precursor [K05404]
- TLR8 (554259): toll-like receptor 8 precursor [K10170]
- IRAK4 (100216438): interleukin-1 receptor-associated kinase 4 [K04733; EC 2.7.11.1]
- IRAK1 (101121405): interleukin-1 receptor-associated kinase 1 isoform X2 [K04730; EC 2.7.11.1]
- TRAF6 (101107132): TNF receptor-associated factor 6 isoform X2 [K03175; EC 2.3.2.27]
- MAP3K7 (101108056): mitogen-activated protein kinase kinase kinase 7 isoform X4 [K04427; EC 2.7.11.25]
- 114118284: mitogen-activated protein kinase kinase kinase 7-like [K04427; EC 2.7.11.25]
- TAB2 (101122114): TGF-beta-activated kinase 1 and MAP3K7-binding protein 2 [K04404]
- MAPK8 (101116201): mitogen-activated protein kinase 8 isoform X1 [K04440; EC 2.7.11.24]
- MAPK9 (101120826): mitogen-activated protein kinase 9 isoform X1 [K04440; EC 2.7.11.24]
- MAPK10 (101120665): mitogen-activated protein kinase 10 isoform X2 [K04440; EC 2.7.11.24]
- FOS (443218): protein c-Fos [K04379]
- JUN (443219): transcription factor Jun [K04448]
- CHUK (101111143): inhibitor of nuclear factor kappa-B kinase subunit alpha isoform X1 [K04467; EC 2.7.11.10]
- IKBKB (780484): inhibitor of nuclear factor kappa-B kinase subunit beta isoform X2 [K07209; EC 2.7.11.10]
- IKBKG (101107332): NF-kappa-B essential modulator isoform X3 [K07210]
- NLRP3 (101107699): NACHT, LRR and PYD domains-containing protein 3 isoform X1 [K12800]
- CASP1 (101117013): caspase-1 isoform X1 [K01370; EC 3.4.22.36]
- TLR3 (554258): toll-like receptor 3 precursor [K05401]
- RIGI (101107257): antiviral innate immune response receptor RIG-I [K12646; EC 5.6.2.6]
- ISG15 (443057): ubiquitin-like protein ISG15 [K12159]
- IFIH1 (101106234): interferon-induced helicase C domain-containing protein 1 [K12647; EC 5.6.2.6]
- MAVS (101119838): mitochondrial antiviral-signaling protein isoform X1 [K12648]
- TRAF3 (100036758): TNF receptor-associated factor 3 isoform X1 [K03174]
- IKBKE (101116923): inhibitor of nuclear factor kappa-B kinase subunit epsilon isoform X1 [K07211; EC 2.7.11.10]
- TBK1 (101110830): serine/threonine-protein kinase TBK1 [K05410; EC 2.7.11.10]
- IRF3 (780485): interferon regulatory factor 3 [K05411]
- CGAS (114116050): cyclic GMP-AMP synthase [K17834; EC 2.7.7.86]
- STING1 (101116050): stimulator of interferon genes protein isoform X1 [K12654]
- 101111435: interferon alpha-H-like [K05414]
- 105601948: interferon alpha-H-like [K05414]
- IFN1 (492823): interferon alpha-1 [K05414]
- 101102963: interferon alpha-H-like [K05414]
- 101105135: interferon alpha-H [K05414]
- 101103872: interferon alpha-2-like [K05414]
- 114113084: interferon alpha-14-like [K05414]
- 114113089: interferon alpha-2-like [K05414]
- 114113090: interferon alpha-H-like [K05414]
- 114112827: interferon alpha-3-like [K05414]
- 101105632: interferon alpha-H-like [K05414]
- 121818512: interferon alpha-2-like [K05414]
- 101103702: interferon beta-2-like [K05415]
- 101103376: interferon beta-2-like [K05415]
- 101103623: interferon beta-2 [K05415]
- 114113004: interferon beta-2-like [K05415]
- 114113016: interferon beta-2-like [K05415]
- 114113206: interferon beta-2-like [K05415]
- 114112819: interferon beta-2-like [K05415]
- 114112835: interferon beta-2-like [K05415]
- 114112840: interferon beta-2-like [K05415]
- 114112883: interferon beta-2 [K05415]
- 114112830: interferon beta-2-like [K05415]
- 121818657: interferon beta-2-like [K05415]
- IFNAR1 (443126): interferon alpha/beta receptor 1 precursor [K05130]
- IFNAR2 (443363): interferon alpha/beta receptor 2 precursor [K05131]
- STAT1 (100307049): signal transducer and activator of transcription 1-alpha/beta [K11220]
- STAT2 (101108211): signal transducer and activator of transcription 2 isoform X1 [K11221]
- IRF9 (101116656): interferon regulatory factor 9 isoform X3 [K04693]
- 105602911: 2'-5'-oligoadenylate synthase 1 [K14216; EC 2.7.7.84]
- 101109915: 2'-5'-oligoadenylate synthase 2 isoform X1 [K14216; EC 2.7.7.84]
- 101112122: 2'-5'-oligoadenylate synthase 3-like isoform X2 [K14216; EC 2.7.7.84]
- MX1 (443146): interferon-induced GTP-binding protein Mx1 [K14754]
- MX2 (780441): interferon-induced GTP-binding protein Mx2 [K14754]
- EIF2AK2 (101121673): interferon-induced, double-stranded RNA-activated protein kinase isoform X1 [K16195; EC 2.7.11.1]
- C5AR1 (101118296): C5a anaphylatoxin chemotactic receptor 1 [K04010]
- C3AR1 (101104226): C3a anaphylatoxin chemotactic receptor [K04009]
- C3 (101108131): complement C3 [K03990]
- 114114921: complement C3-like isoform X1 [K03990]
- CFB (101115072): complement factor B isoform X2 [K01335; EC 3.4.21.47]
- CFD (101115705): complement factor D [K01334; EC 3.4.21.46]
- C5 (101121825): complement C5 [K03994]
- C6 (101102674): complement component C6 [K03995]
- C7 (101102931): complement component C7 [K03996]
- C8A (101102273): complement component C8 alpha chain isoform X1 [K03997]
- C8B (101102522): complement component C8 beta chain [K03998]
- C8G (114113848): complement component C8 gamma chain [K03999]
- C9 (101105026): complement component C9 [K04000]
- SELP (443305): P-selectin precursor [K06496]
- VWF (101110931): von Willebrand factor [K03900]
- C1QA (101102126): complement C1q subcomponent subunit A isoform X1 [K03986]
- C1QB (121818782): complement C1q subcomponent subunit B [K03987]
- C1QC (101123189): complement C1q subcomponent subunit C isoform X1 [K03988]
- C1R (101107430): complement C1r subcomponent isoform X1 [K01330; EC 3.4.21.41]
- C1S (101107688): complement C1s subcomponent [K01331; EC 3.4.21.42]
- C2 (101115321): complement C2 isoform X3 [K01332; EC 3.4.21.43]
- 101112891: complement C4-like isoform X1 [K03989]
- 101123672: complement C4 isoform X1 [K03989]
- 101123419: LOW QUALITY PROTEIN: complement C4-A [K03989]
- MBLA (101107498): LOW QUALITY PROTEIN: mannose-binding protein A [K03991]
- MBL2 (101116362): mannose-binding protein C [K03991]
- MASP1 (101111065): mannan-binding lectin serine protease 1 isoform X1 [K03992; EC 3.4.21.-]
- F2 (100307041): prothrombin precursor [K01313; EC 3.4.21.5]
- F13A1 (101108612): coagulation factor XIII A chain [K03917; EC 2.3.2.13]
- F13B (101122712): coagulation factor XIII B chain isoform X4 [K03906]
- FGA (101102090): fibrinogen alpha chain [K03903]
- FGB (101102336): fibrinogen beta chain [K03904]
- FGG (101123664): fibrinogen gamma chain isoform X2 [K03905]

Compounds on the reference map, across all species:
Hydrogen peroxide; RNA; Diacylglycerol; Fibrin; Nitric oxide; Superoxide; Angiotensin I; Angiotensin II; Angiotensin (1-7); Cyclic GMP-AMP

Name of this pathway: Coronavirus disease - COVID-19 - Ovis aries (sheep)
KEGG pathway oas05171

Related pathways:
- mRNA surveillance pathway; Endocytosis; Vascular smooth muscle contraction; Complement and coagulation cascades; Platelet activation; Neutrophil extracellular trap formation; Renin-angiotensin system; Toll-like receptor signaling pathway; NOD-like receptor signaling pathway; RIG-I-like receptor signaling pathway; Cytosolic DNA-sensing pathway; JAK-STAT signaling pathway; Natural killer cell mediated cytotoxicity; Fc gamma R-mediated phagocytosis; TNF signaling pathway; Leukocyte transendothelial migration

References:
- Harrison AG et al. Mechanisms of SARS-CoV-2 Transmission and Pathogenesis. Trends Immunol S1471-4906(20)30233-7 (2020) doi:10.1016/j.it.2020.10.004
- Perico L et al. Immunity, endothelial injury and complement-induced coagulopathy in COVID-19. Nat Rev Nephrol 10.1038/s41581-020-00357-4 (2020) doi:10.1038/s41581-020-00357-4
- Battagello DS et al. Unpuzzling COVID-19: tissue-related signaling pathways associated with SARS-CoV-2 infection and transmission. Clin Sci (Lond) 134:2137-2160 (2020) doi:10.1042/CS20200904
- Felsenstein S et al. COVID-19: Immunology and treatment options. Clin Immunol 215:108448 (2020) doi:10.1016/j.clim.2020.108448
- Hojyo S et al. How COVID-19 induces cytokine storm with high mortality. Inflamm Regen 40:37 (2020) doi:10.1186/s41232-020-00146-3
- Mahmudpour M et al. COVID-19 cytokine storm: The anger of inflammation. Cytokine 133:155151 (2020) doi:10.1016/j.cyto.2020.155151
- Farooqi F et al. Treatment of Severe COVID-19 with Tocilizumab Mitigates Cytokine Storm and Averts Mechanical Ventilation During Acute Respiratory Distress: A Case Report and Literature Review. Trop Med Infect Dis 5:E112 (2020) doi:10.3390/tropicalmed5030112
- Jamilloux Y et al. Should we stimulate or suppress immune responses in COVID-19? Cytokine and anti-cytokine interventions. Autoimmun Rev 19:102567 (2020) doi:10.1016/j.autrev.2020.102567
- Kiselevskiy M et al. Immune Pathogenesis of COVID-19 Intoxication: Storm or Silence? Pharmaceuticals (Basel) 13:E166 (2020) doi:10.3390/ph13080166
- Curran CS et al. COVID-19 Usurps Host Regulatory Networks. Front Pharmacol 11:1278 (2020) doi:10.3389/fphar.2020.01278
- Quan C et al. Immunopathogenesis of Coronavirus-Induced Acute Respiratory Distress Syndrome (ARDS): Potential Infection-Associated Hemophagocytic Lymphohistiocytosis. Clin Microbiol Rev 34:e00074-20 (2020) doi:10.1128/CMR.00074-20
- Ahmed-Hassan H et al. Innate Immune Responses to Highly Pathogenic Coronaviruses and Other Significant Respiratory Viral Infections. Front Immunol 11:1979 (2020) doi:10.3389/fimmu.2020.01979
- Tay MZ et al. The trinity of COVID-19: immunity, inflammation and intervention. Nat Rev Immunol 20:363-374 (2020) doi:10.1038/s41577-020-0311-8
- Xia H et al. Evasion of Type I Interferon by SARS-CoV-2. Cell Rep 33:108234 (2020) doi:10.1016/j.celrep.2020.108234
- Hartenian E et al. The molecular virology of coronaviruses. J Biol Chem 295:12910-12934 (2020) doi:10.1074/jbc.REV120.013930
- Amor S et al. Innate immunity during SARS-CoV-2: evasion strategies and activation trigger hypoxia and vascular damage. Clin Exp Immunol 202:193-209 (2020) doi:10.1111/cei.13523
- Catanzaro M et al. Immune response in COVID-19: addressing a pharmacological challenge by targeting pathways triggered by SARS-CoV-2. Signal Transduct Target Ther 5:84 (2020) doi:10.1038/s41392-020-0191-1
- Jafarzadeh A et al. Contribution of monocytes and macrophages to the local tissue inflammation and cytokine storm in COVID-19: Lessons from SARS and MERS, and potential therapeutic interventions. Life Sci 257:118102 (2020) doi:10.1016/j.lfs.2020.118102
- Merad M and Martin JC. Pathological inflammation in patients with COVID-19: a key role for monocytes and macrophages. Nat Rev Immunol 20:355-362 (2020) doi:10.1038/s41577-020-0331-4
- South AM et al. Controversies of renin-angiotensin system inhibition during the COVID-19 pandemic. Nat Rev Nephrol 16:305-307 (2020) doi:10.1038/s41581-020-0279-4
- Furuhashi M et al. Potential differential effects of renin-angiotensin system inhibitors on SARS-CoV-2 infection and lung injury in COVID-19. Hypertens Res 43:837-840 (2020) doi:10.1038/s41440-020-0478-1
- Gemmati D et al. COVID-19 and Individual Genetic Susceptibility/Receptivity: Role of ACE1/ACE2 Genes, Immunity, Inflammation and Coagulation. Might the Double X-chromosome in Females Be Protective against SARS-CoV-2 Compared to the Single X-Chromosome in Males? Int J Mol Sci 21:E3474 (2020) doi:10.3390/ijms21103474
- Kielian M. Enhancing host cell infection by SARS-CoV-2. Science 370:765-766 (2020) doi:10.1126/science.abf0732
- Risitano AM et al. Complement as a target in COVID-19? Nat Rev Immunol 20:343-344 (2020) doi:10.1038/s41577-020-0320-7
- Noris M et al. The case of complement activation in COVID-19 multiorgan impact. Kidney Int 98:314-322 (2020) doi:10.1016/j.kint.2020.05.013
- Polycarpou A et al. Rationale for targeting complement in COVID-19. EMBO Mol Med 12:e12642 (2020) doi:10.15252/emmm.202012642
- Teuwen LA et al. COVID-19: the vasculature unleashed. Nat Rev Immunol 20:389-391 (2020) doi:10.1038/s41577-020-0343-0
- Jodele S and Kohl J. Tackling COVID-19 infection through complement-targeted immunotherapy. Br J Pharmacol 178:2832-2848 (2021) doi:10.1111/bph.15187
- Chauhan AJ et al. COVID-19: A collision of complement, coagulation and inflammatory pathways. J Thromb Haemost 18:2110-2117 (2020) doi:10.1111/jth.14981
- Colling ME and Kanthi Y. COVID-19-associated coagulopathy: An exploration of mechanisms. Vasc Med 25:471-478 (2020) doi:10.1177/1358863X20932640
- McFadyen JD et al. The Emerging Threat of (Micro)Thrombosis in COVID-19 and Its Therapeutic Implications. Circ Res 127:571-587 (2020) doi:10.1161/CIRCRESAHA.120.317447
- Shi M et al. SARS-CoV-2 Nsp1 suppresses host but not viral translation through a bipartite mechanism. bioRxiv 2020.09.18.302901 (2020) doi:10.1101/2020.09.18.302901
- Paniri A and Akhavan-Niaki H. Emerging role of IL-6 and NLRP3 inflammasome as potential therapeutic targets to combat COVID-19: Role of lncRNAs in cytokine storm modulation. Life Sci 257:118114 (2020) doi:10.1016/j.lfs.2020.118114
- Omarjee L et al. Targeting T-cell senescence and cytokine storm with rapamycin to prevent severe progression in COVID-19. Clin Immunol 216:108464 (2020) doi:10.1016/j.clim.2020.108464
- Zhang S et al. Rational Use of Tocilizumab in the Treatment of Novel Coronavirus Pneumonia. Clin Drug Investig 40:511-518 (2020) doi:10.1007/s40261-020-00917-3
